Cell wall organisation > cutin and suberin > cuticular lipid formation > alkane-forming pathway > CER1-CER3 alkane-forming complex > electron supply module > electron shuttle hemoprotein (Cyt-b5)
Cenchrus purpureus, MapMan bin assignment (PLAZA 5.0)

Identifier: 21.9.1.7.1.3.2
Parent bin: Cell wall organisation > cutin and suberin > cuticular lipid formation > alkane-forming pathway > CER1-CER3 alkane-forming complex > electron supply module

Genes assigned to this bin (15):
- GWHGAORA003290
- GWHGAORA004684
- GWHGAORA004685
- GWHGAORA004776
- GWHGAORA008901
- GWHGAORA018629
- GWHGAORA019664
- GWHGAORA024666
- GWHGAORA030011
- GWHGAORA039690
- GWHGAORA039962
- GWHGAORA046391
- GWHGAORA050890
- GWHGAORA051997
- GWHGAORA060024
